Selenocompound metabolism - Prevotella heparinolytica
KEGG pathway bhf00450
Organism: Prevotella heparinolytica (Prokaryotes > Bacteria > Bacteroidota > Bacteroides)
Projected from a reference pathway through KEGG orthologs, so not all of it need apply to this organism.
Class: Metabolism > Metabolism of other amino acids

Reactions:
- L-Selenocysteine => L-Alanine + Hydrogen selenide. L-Selenocysteine + Reduced acceptor <=> Hydrogen selenide + L-Alanine + Acceptor (R03599, EC 4.4.1.16). Catalysed by cysteine desulfurase / selenocysteine lyase: C3V43_02930.
- L-Selenocystathionine => Selenohomocysteine. L-Selenocystathionine + H2O <=> Selenohomocysteine + Ammonia + Pyruvate (R04941, EC 4.4.1.13). Catalysed by cysteine-S-conjugate beta-lyase: C3V43_12860, C3V43_05965.
- Selenohomocysteine => L-Selenomethionine. Selenohomocysteine + 5-Methyltetrahydropteroyltri-L-glutamate <=> L-Selenomethionine + Tetrahydropteroyltri-L-glutamate (R09365, EC 2.1.1.13). Catalysed by 5-methyltetrahydrofolate--homocysteine methyltransferase: metH (C3V43_03775).
- L-Selenomethionine => Selenomethionyl-tRNA(Met). ATP + L-Selenomethionine + tRNA(Met) <=> AMP + Diphosphate + Selenomethionyl-tRNA(Met) (R04773, EC 6.1.1.10). Catalysed by methionyl-tRNA synthetase: C3V43_08355.
- Selenite => Hydrogen selenide. Hydrogen selenide + 3 NADP+ + 3 H2O <=> Selenite + 3 NADPH + 5 H+ (R03596, EC 1.8.1.9). Catalysed by thioredoxin reductase (NADPH): trxB (C3V43_00720).
- Methylselenic acid => Methaneselenol. 2 NADPH + 2 H+ + Methylselenic acid <=> 2 NADP+ + 2 H2O + Methaneselenol (R09372, EC 1.8.1.9). Catalysed by thioredoxin reductase (NADPH): trxB.
